Agmatine biosynthesis in Gemmatimonas phototrophica

Class: Amine and polyamine biosynthesis. Proteins placed by automatic annotation (unreviewed entries).

Sub-pathway: agmatine from L-arginine
Step 1 of 1: arginine decarboxylase (EC 4.1.1.19). Genes: speA (GEMMAAP_10635, A0A143BKU7)
  L-arginine + H(+) = agmatine + CO2 [RHEA:17641]
